Regulation of PD-L1(CD274) expression

Organism: Rattus norvegicus
Source: Reactome R-RNO-9909648

Inferred computationally, by protein orthology, from the curated human pathway; names of forms and residue numbers follow that pathway's proteins.

Parent pathway: PD-1 signaling
Sub-pathways:
- Regulation of PD-L1(CD274) transcription
- Regulation of PD-L1(CD274) Post-translational modification

Evidence (PubMed): 31668929, 32064150, 19426218, 37228770, 35132224, 28990585, 28881701, 26681673

Members (sub-pathways included) (120): 10090, 7335, 9758, A0A8I5ZNE7, A0A8I5ZYY0, A0A8I6A7P3, A0A8I6AFW8, A0A8I6AGQ8, A0A8I6AM23, A0A8I6ASW5, Adrm1, Ash2l, B2RYD9, B3gnt3, B5DFB2, Btrc, Ccnd1, Cd274, Cdk4, Cops5, Csnk2a1, Csnk2a2, Csnk2b, Cul1, Cul3, D3ZJ08, D3ZXP3, Dad1, Ddost, Derl2, Derl3, Eed, Erlec1, Erlin1, Erlin2, Ezh2, Gsk3b, H2ab2, H2ac1, H2ac10, H2ac18, H2ac4, H2aj, H2az2, H2bc1, H2bc4, H2bcl1, H3c10, H3f3b, H4c2, Hist1h2ai, Hist1h2bq, Hist3h2ba, Kmt2a, Kmt2c, M0RBQ5, Magt1, Mib2, Nek2l1, Os9, Ost4, Ostc, Pdcd1, Pdcd1lg2, Prkaa1, Prkaa2, Prkab1, Prkab2, Prkag1, Prkag2, Prkag3, Psma1, Psma2, Psma3, Psma4, Psma5, Psma6, Psma7, Psmb1, Psmb2, Psmb3, Psmb4, Psmb5, Psmb6, Psmb6l1, Psmb7, Psmc1, Psmc2, Psmc3, Psmc4, Psmc5, Psmd1, Psmd11, Psmd12, Psmd13, Psmd2, Psmd6, Psmd7, Psmd8, Q4V8E2, Rbbp5, Rbbp7, Rbx1, Rnf185, Rnf5, Rpn1, Rpn2, Rps27a, Sel1l, Skp1, Stt3b, Suz12, Tmem258b, Tusc3, Uba52, Ubb, Ubc, Vcp, Wdr5, Ywhag